Organism: Durio zibethinus
Source: MapMan bin assignment (PLAZA 5.0)

Genes assigned to this bin (1):
- Duzib138G1526

MapMan bin: Vesicle trafficking > post-Golgi trafficking > vesicle tethering > HOPS/CORVET tethering complexes > component VPS11
Identifier: 22.3.4.9.1
Parent bin: Vesicle trafficking > post-Golgi trafficking > vesicle tethering > HOPS/CORVET tethering complexes
